Organism: Orycteropus afer afer. Proteins placed by automatic annotation (unreviewed entries).

Sub-pathway: myo-inositol from D-glucose 6-phosphate
Step 1 of 2: inositol-3-phosphate synthase (EC 5.5.1.4). Genes: ISYNA1 (A0A8B7A6T7)
  D-glucose 6-phosphate = 1D-myo-inositol 3-phosphate [RHEA:10716]
Step 2 of 2: inositol-phosphate phosphatase (EC 3.1.3.25). Genes: IMPA1 (A0A8B7A622), IMPA2 (A0A8B7AGJ3)
  a myo-inositol phosphate + H2O = myo-inositol + phosphate [RHEA:24056]

Pathway: myo-inositol biosynthesis (polyol metabolism) in Orycteropus afer afer.
